Siroheme biosynthesis in Sedimentitalea arenosa

Class: Porphyrin-containing compound metabolism. Proteins placed by automatic annotation (unreviewed entries).

Other members. Genes: cobA (JF290_04945, A0A8J7IND3), cobA (JF290_16245, A0A8J7JEY0), cobA (JF290_18525, A0A8J7LTT3)
